Organism: Christiangramia flava JLT2011. Proteins placed by automatic annotation (unreviewed entries).

Sub-pathway: L-alanine and anthranilate from L-kynurenine
Step 1 of 1: kynureninase (EC 3.7.1.3). Genes: kynU (GRFL_0692, A0A1L7I1D3)
  3-hydroxy-L-kynurenine + H2O = 3-hydroxyanthranilate + L-alanine + H(+) [RHEA:25143]
  L-kynurenine + H2O = anthranilate + L-alanine + H(+) [RHEA:16813]

Pathway: L-kynurenine degradation (amino-acid degradation) in Christiangramia flava JLT2011.
